L-methionine biosynthesis via de novo pathway in Thiopseudomonas denitrificans

Class: Amino-acid biosynthesis. Proteins placed by automatic annotation (unreviewed entries).

Sub-pathway: L-homoserine from L-aspartate
Step 1 of 3: aspartate kinase (EC 2.7.2.4). Genes: DFQ45_102217 (A0A4R6U419), DFQ45_10817 (A0A4V3D4R3)
  L-aspartate + ATP = 4-phospho-L-aspartate + ADP [RHEA:23776]
Step 2 of 3: aspartate-semialdehyde dehydrogenase (EC 1.2.1.11). Genes: DFQ45_101275 (A0A4R6U1E8)
  L-aspartate 4-semialdehyde + phosphate + NADP(+) = 4-phospho-L-aspartate + NADPH + H(+) [RHEA:24284]
Step 3 of 3: homoserine dehydrogenase (EC 1.1.1.3). Genes: DFQ45_104184 (A0A4R6U6E9)
  L-homoserine + NAD(+) = L-aspartate 4-semialdehyde + NADH + H(+) [RHEA:15757]

Sub-pathway: O-succinyl-L-homoserine from L-homoserine
Step 1 of 1: homoserine O-succinyltransferase (EC 2.3.1.46). Genes: metXS (DFQ45_10940, A0A4R6TUJ3)
  L-homoserine + succinyl-CoA = O-succinyl-L-homoserine + CoA [RHEA:22008]

Sub-pathway: L-homocysteine from O-succinyl-L-homoserine
Step 1 of 1. Genes: metZ (DFQ45_101347, A0A4R6U431)
  O-succinyl-L-homoserine + hydrogen sulfide = L-homocysteine + succinate [RHEA:27826]

Sub-pathway: L-methionine from L-homocysteine (MetE route)
Step 1 of 1: 5-methyltetrahydropteroyltriglutamate--homocysteine S-methyltransferase (EC 2.1.1.14). Genes: metE (DFQ45_102138, A0A4R6U8Q6)
  5-methyltetrahydropteroyltri-L-glutamate + L-homocysteine = tetrahydropteroyltri-L-glutamate + L-methionine [RHEA:21196]

Sub-pathway: L-methionine from L-homocysteine (MetH route)
Step 1 of 1: methionine synthase (EC 2.1.1.13). Genes: DFQ45_102201 (A0A4V3D5C2)
  (6S)-5-methyl-5,6,7,8-tetrahydrofolate + L-homocysteine = (6S)-5,6,7,8-tetrahydrofolate + L-methionine [RHEA:11172]
